Organism: Acinetobacter rongchengensis. Proteins placed by automatic annotation (unreviewed entries).

Sub-pathway: XMP from IMP
Step 1 of 1: IMP dehydrogenase (EC 1.1.1.205). Genes: guaB (D7V20_06325, A0A3A8FDS3)
  IMP + NAD(+) + H2O = XMP + NADH + H(+) [RHEA:11708]

Pathway: XMP biosynthesis via de novo pathway (purine metabolism) in Acinetobacter rongchengensis.
